Gsn
Organism: Rattus norvegicus (translated from human by orthology)
Identifier: Q68FP1
Protein name: Gelsolin

Regulation collected from pathway and interaction resources:
1. Phosphorylation at Tyr407 by Src [SIGNOR; PMID 10210201]
2. Phosphorylation at Tyr463 by Src [SIGNOR; PMID 10210201]
3. Phosphorylation at Tyr601 by Src [SIGNOR; PMID 10210201]
4. Phosphorylation at Tyr649 by Src [SIGNOR; PMID 10210201]